DTDP-L-rhamnose biosynthesis in Mycobacterium rhizamassiliense

Class: Carbohydrate biosynthesis. Proteins placed by automatic annotation (unreviewed entries).

Member: dTDP-4-dehydrorhamnose 3,5-epimerase (EC 5.1.3.13). Genes: MRAB57_585 (A0A2U3NMQ7)
  dTDP-4-dehydro-6-deoxy-alpha-D-glucose = dTDP-4-dehydro-beta-L-rhamnose [RHEA:16969]
Other members. Genes: MRAB57_377 (A0A2U3NM18)
